Xenobiotics metabolism in Treponema succinifaciens DSM 2489
Subsystem of AGORA2 Treponema succinifaciens DSM 2489, a genome-scale metabolic model of Treponema succinifaciens DSM 2489, version 2.01. It holds 22 reactions and 15 genes.

1. 6-aminohexanoate transaminase (AHNTTA)
   6-Aminohexanoate + 2-Oxoglutarate <-> 6-Oxohexanoate + L-glutamate  (cytosol)
   Genes: TRESU_RS04895_CDS_1

2. 2-carboxybenzaldehyde dehydrogenase (CBZALDDH)
   H2O + NAD+ + o-Formylbenzoic acid <-> 2 H+ + NADH + Phthalate  (cytosol)
   Genes: asd [TRESU_RS01980] or TRESU_RS01980_CDS_1

3. 2-chloro-2,5-dihydro-5-oxofuran-2-acetate lyase (CDHOFAL)
   H+ + 2,3,5-Trichloro-cis,cis-muconate <-> Hydrochloric Acid + 2,5-Dichloro-carboxymethylenebut-2-en-4-olide  (cytosol)
   Genes: TRESU_RS13705_CDS_1

4. 3-Chloro-cis,cis-muconate cycloisomerisation (CLMCI)
   3-Chloro-cis,cis-muconate + H+ <-> Hydrochloric Acid + 4-Carboxymethylenebut-2-en-4-olide  (cytosol)
   Genes: TRESU_RS13705_CDS_1

5. 2,5-Dichloro-cis,cis-muconate synthase (DCMS)
   Hydrochloric Acid + trans-2-Chlorodienelactone <-> 2,5-Dichloro-cis,cis-muconate + H+  (cytosol)
   Genes: TRESU_RS13705_CDS_1

6. Dichloromethane chloride-lyase (chloride-hydrolysing) (DCMTHCL)
   Dichloromethane + H2O <-> 2 Hydrochloric Acid + formaldehyde  (cytosol)
   Genes: TRESU_RS01115_CDS_1 or TRESU_RS14320 or TRESU_RS11950

7. formaldehyde:NAD+ oxidoreductase (mycothiol-formylating) (FALDOR)
   formaldehyde + Mycothiol + NAD+ <-> H+ + NADH + S-Formylmycothiol  (cytosol)
   Genes: asd [TRESU_RS01980] or TRESU_RS01980_CDS_1

8. Cyclohexylamine:oxygen oxidoreductase (deaminating) (CHAOR)
   Cyclohexylamine + H2O + O2 -> Cyclohexanone + Hydrogen peroxide + Ammonium  (cytosol)
   Genes: TRESU_RS06770

9. Cyromazine hydrolase (CMZNH)
   Cyclopropylmelamine + H2O + H+ <-> N-Cyclopropylammeline + Ammonium  (cytosol)
   Genes: TRESU_RS07050

10. N-Cyclopropylammeline Hydrolase (CPAMLNH)
   N-Cyclopropylammeline + H2O + H+ <-> N-Cyclopropylammelide + Ammonium  (cytosol)
   Genes: TRESU_RS07050

11. N-Cyclopropylammelide Hydrolase (CPALDH)
   N-Cyclopropylammelide + H2O + H+ <-> Cyanuric acid + Cyclopropylamine  (cytosol)
   Genes: TRESU_RS07050

12. 5-deoxy-5-fluorocytidine aminohydrolase (DOFCAH)
   5-Deoxy-5-fluorocytidine + H2O + H+ <-> 5-Deoxy-5-fluorouridine + Ammonium  (cytosol)
   Genes: folD [TRESU_RS07795]

13. fluoroacetaldehyde:L-threonine aldehydetransferase (FLAALDAT)
   Fluoroacetaldehyde + L-threonine <-> 4-Fluoro-L-threonine + Acetaldehyde  (cytosol)
   Genes: TRESU_RS13075_CDS_1

14. 5-fluoromuconolactone lyase (decyclizing) (FMLL)
   2-Fluoro-cis,cis-muconate + H+ <-> 5-Fluoromuconolactone  (cytosol)
   Genes: TRESU_RS13705_CDS_1

15. 5-fluorouridine monophosphate:diphosphate phospho-alpha-D-ribosyl-transferase (FUMNPRT)
   5-Fluorouracil + H+ + 5-Phospho-alpha-D-ribose 1-diphosphate <-> 5-Fluorouridine monophosphate + Diphosphate  (cytosol)
   Genes: TRESU_RS04290_CDS_1 or purF [TRESU_RS04290]

16. ATP:guanidinoethyyl-methyl-phosphate phosphotransferase (GEMPPT)
   ATP + Guanidinoethyl methyl phosphate <-> ADP + H+ + N-Phosphoguanidinoethyl methyl phosphate  (cytosol)
   Genes: ppk1 [TRESU_RS12335]

17. 4-Hydroxymethylsalicylaldehyde: NAD+ Oxidoreductase (HMSALDOR)
   2-Hydroxy-4-hydroxymethyl-benzaldehyde + H2O + NAD+ <-> 4-Hydroxymethylsalicylate + 2 H+ + NADH  (cytosol)
   Genes: asd [TRESU_RS01980] or TRESU_RS01980_CDS_1

18. 1-Hydroxy-2-naphthaldehyde: NAD+ Oxidoreductase (HNALDOR)
   1-Hydroxy-2-naphthaldehyde + H2O + NAD+ <-> 1-Hydroxy-2-naphthoate + 2 H+ + NADH  (cytosol)
   Genes: asd [TRESU_RS01980] or TRESU_RS01980_CDS_1

19. ATP:5-methyldeoxycytidine-5-phosphate phosphotransferase (MDOCPPT)
   ATP + Deoxy-5-methylcytidylate <-> 5-Methyldeoxycytidine diphosphate + ADP  (cytosol)
   Genes: TRESU_RS11640_CDS_1

20. 3-Methylsalicylaldehyde: NAD+ Oxidoreductase (MSALDOR)
   H2O + 2-Hydroxy-3-methylbenzaldehyde + NAD+ <-> 3-Methylsalicylate + 2 H+ + NADH  (cytosol)
   Genes: TRESU_RS01980_CDS_1 or asd [TRESU_RS01980]

21. 1-Naphthaldehyde: NAD+ Oxidoreductase (NPTHALDOR)
   1-Naphthaldehyde + H2O + NAD+ <-> alpha-Naphthoic acid + 2 H+ + NADH  (cytosol)
   Genes: TRESU_RS01980_CDS_1 or asd [TRESU_RS01980]

22. 2-Naphthaldehyde: NAD+ Oxidoreductase (NPTHLTOR)
   2-Naphthaldehyde + H2O + NAD+ <-> beta-Naphthoic acid + 2 H+ + NADH  (cytosol)
   Genes: TRESU_RS01980_CDS_1 or asd [TRESU_RS01980]